Organism: Gemella bergeri ATCC 700627. Proteins placed by automatic annotation (unreviewed entries).

Member: phosphatidylglycerol--prolipoprotein diacylglyceryl transferase (EC 2.5.1.145). Genes: lgt (HMPREF1983_01139, U2S2Z4)
  L-cysteinyl-[prolipoprotein] + a 1,2-diacyl-sn-glycero-3-phospho-(1'-sn-glycerol) = an S-1,2-diacyl-sn-glyceryl-L-cysteinyl-[prolipoprotein] + sn-glycerol 1-phosphate + H(+) [RHEA:56712]

Pathway: lipoprotein biosynthesis (diacylglyceryl transfer) (protein modification) in Gemella bergeri ATCC 700627.
